RAB11FIP1: predicted functional interactions
Reactome functional interaction network. Organism: Homo sapiens.

RAB11FIP1 has a predicted functional interaction (classifier score) with ATG16L1 (0.91), RAB11A (0.91), RAB11FIP2 (0.90), RAB11FIP5 (0.93), RAB25 (0.92), RAB4A (0.92).